Oxidative Phosphorylation in Novosphingobium barchaimii LL02
Subsystem of EMBL GEMs Novosphingobium barchaimii LL02, a genome-scale metabolic model of Novosphingobium barchaimii LL02. It holds 20 reactions and 28 genes.
The model file names no subsystems; reactions are grouped by the subsystem or pathway that their identifiers have in BiGG, VMH, KEGG or MetaCyc, so a group may be only a fragment of its pathway.

reaction | equation | compartment | EC | gene rule | PMID
Cytochrome oxidase bo3 (ubiquinol-8: 2.5 protons) | 2.5 H+ [cytosol] + 0.5 O2 [cytosol] + Ubiquinol-8 [cytosol] => H2O [cytosol] + Ubiquinone-8 [cytosol] + 2.5 H+ [extracellular space] | several | - | WP_059152085.1 and WP_059152086.1 and WP_059152178.1 and WP_082699784.1 | -
Cytochrome oxidase bo3 (ubiquinol-8: 4 protons) (periplasm) | 4 H+ [cytosol] + 0.5 O2 [cytosol] + Ubiquinol-8 [cytosol] => H2O [cytosol] + Ubiquinone-8 [cytosol] + 4 H+ [periplasm] | several | - | WP_059152085.1 and WP_059152086.1 and WP_059152178.1 and WP_082699784.1 | -
Glycerol-3-phosphate dehydrogenase (ubiquinone-8) | Glycerol 3-phosphate + Ubiquinone-8 => Dihydroxyacetone phosphate + Ubiquinol-8 | cytosol | - | WP_059150926.1 | -
Glucose dehydrogenase (ubiquinone-8 as acceptor) | Ubiquinone-8 [cytosol] + D-Glucose [extracellular space] + H2O [extracellular space] => Ubiquinol-8 [cytosol] + D-Gluconate [extracellular space] + H+ [extracellular space] | several | - | WP_059151269.1 | -
Glucose dehydrogenase (ubiquinone-8 as acceptor) (periplasm) | Ubiquinone-8 [cytosol] + D-Glucose [periplasm] + H2O [periplasm] => Ubiquinol-8 [cytosol] + D-Gluconate [periplasm] + H+ [periplasm] | several | - | WP_059150299.1 or WP_059151269.1 or WP_059153273.1 | -
D-lactate dehydrogenase | D-Lactate + Ubiquinone-8 => Pyruvate + Ubiquinol-8 | cytosol | - | WP_059151201.1 | -
Pyruvate oxidase | H2O + Pyruvate + Ubiquinone-8 => Acetate + CO2 + Ubiquinol-8 | cytosol | - | WP_059150953.1 | -
NADH dehydrogenase (ubiquinone-8 ) | H+ + NADH + Ubiquinone-8 => NAD+ + Ubiquinol-8 | cytosol | - | WP_059150053.1 or WP_059151078.1 | -
NADH dehydrogenase (demethylmenaquinone-8 & 0 protons) | 2-Demethylmenaquinone 8 + H+ + NADH => 2-Demethylmenaquinol 8 + NAD+ | cytosol | - | WP_059151078.1 | -
NADPH Quinone Reductase (Ubiquinone-8) | H+ + NADPH + Ubiquinone-8 => NADP+ + Ubiquinol-8 | cytosol | - | WP_059152969.1 | -
NAD transhydrogenase | NAD+ + NADPH => NADH + NADP+ | cytosol | 1.6.1.3 | WP_059150554.1 or (WP_059150291.1 and WP_059150293.1) | -
QRr | H+ + NADPH + Ubiquinone => NADP+ + Ubiquinol | cytosol | - | WP_059152888.1 | -
NAD(P) transhydrogenase | NADH [cytosol] + NADP+ [cytosol] + 2 H+ [extracellular space] => 2 H+ [cytosol] + NAD+ [cytosol] + NADPH [cytosol] | several | 1.6.1.1 | WP_059150291.1 and WP_059150293.1 | -
NAD(P) transhydrogenase (periplasm) | NADH [cytosol] + NADP+ [cytosol] + 2 H+ [periplasm] => 2 H+ [cytosol] + NAD+ [cytosol] + NADPH [cytosol] | several | 1.6.1.1 | WP_059150291.1 and WP_059150293.1 | -
Thioredoxin reductase (NADPH) | H+ + NADPH + Oxidized thioredoxin => NADP+ + Reduced thioredoxin | cytosol | 1.8.1.9 | WP_059150411.1 or WP_059152200.1 or WP_059152225.1 or WP_059153293.1 or (WP_059149854.1 and WP_059150411.1) | -
CYO1a | 2 H+ [cytosol] + 2 Ferricytochrome c [cytosol] + Ubiquinol [cytosol] => 2 H+ [extracellular space] + 2 Ferrocytochrome c C42H53FeN8O6S2 [cytosol] + Ubiquinone [cytosol] | several | - | - | -
CYO1b | 0.5 O2 + 2 Ferrocytochrome c C42H53FeN8O6S2 => H2O + 2 Ferricytochrome c | cytosol | - | WP_059151851.1 and WP_059151852.1 and WP_059151853.1 and WP_059152139.1 | -
NADH dehydrogenase (menaquinone-8 & 0 protons) | H+ + Menaquinone 8 + NADH => Menaquinol 8 + NAD+ | cytosol | - | WP_059151078.1 | -
Nitrate reductase (Menaquinol-8) (periplasm) | 2 H+ [cytosol] + Menaquinol 8 [cytosol] + Nitrate [cytosol] => H2O [cytosol] + Menaquinone 8 [cytosol] + Nitrite [cytosol] + 2 H+ [periplasm] | several | - | - | -
Nitrite Reductase (NADH) | 5 H+ + 3 NADH + Nitrite => 2 H2O + 3 NAD+ + Ammonium | cytosol | 1.7.1.4 | WP_059153125.1 and WP_059153126.1 | -